Organism: Avicennia marina
Source: MapMan bin assignment (PLAZA 5.0)

Genes assigned to this bin (1):
- MSTRG.972

MapMan bin: RNA processing > organelle machinery > post-transcriptional gene expression regulation > plastidial mRNA chaperone (RLSB/BSF)
Identifier: 16.11.5.1
Parent bin: RNA processing > organelle machinery > post-transcriptional gene expression regulation
